Organism: Xanthomarina gelatinilytica. Proteins placed by automatic annotation (unreviewed entries).

Member: glycine hydroxymethyltransferase (EC 2.1.2.1). Genes: glyA (D778_00964, M7MXQ4)
  (6R)-5,10-methylene-5,6,7,8-tetrahydrofolate + glycine + H2O = (6S)-5,6,7,8-tetrahydrofolate + L-serine [RHEA:15481]
Member: methylenetetrahydrofolate reductase (NADH) (EC 1.5.1.54); methylenetetrahydrofolate reductase [NAD(P)H] (EC 1.5.1.20). Genes: D778_02269 (M7N3R6)
  (6S)-5-methyl-5,6,7,8-tetrahydrofolate + NAD(+) = (6R)-5,10-methylene-5,6,7,8-tetrahydrofolate + NADH + H(+) [RHEA:19821]
Member: methylenetetrahydrofolate dehydrogenase (NADP(+)) (EC 1.5.1.5); methenyltetrahydrofolate cyclohydrolase (EC 3.5.4.9). Genes: folD (D778_01060, M7NDI6)
  (6R)-5,10-methylene-5,6,7,8-tetrahydrofolate + NADP(+) = (6R)-5,10-methenyltetrahydrofolate + NADPH [RHEA:22812]
  (6R)-5,10-methenyltetrahydrofolate + H2O = (6R)-10-formyltetrahydrofolate + H(+) [RHEA:23700]

Pathway: tetrahydrofolate interconversion (one-carbon metabolism) in Xanthomarina gelatinilytica.
